MapMan bin: Phytohormone action > strigolactone > biosynthesis > carotenoid cleavage dioxygenase (CCD7)
Species: Miscanthus sinensis
Database: MapMan bin assignment (PLAZA 5.0)
Identifier: 11.9.1.2
Parent bin: Phytohormone action > strigolactone > biosynthesis

Genes assigned to this bin (2):
- Misin11G166600
- Misin12G184300
